# Biotin metabolism - Prevotella bivia
KEGG pathway pbiv00780
Organism: Prevotella bivia (Prokaryotes > Bacteria > Bacteroidota > Prevotella)
Derived from the reference map by orthology, which does not show that the pathway is active here.
Class: Metabolism > Metabolism of cofactors and vitamins

[Pimeloyl-ACP biosynthesis, BioC-BioH pathway, malonyl-ACP => pimeloyl-ACP (module M00572, partly present)]
1) Malonyl-[acyl-carrier protein] => Malonyl-[acp] methyl ester. Reaction R09543. No gene is listed for this step.
2) Malonyl-[acp] methyl ester => 3-Ketoglutaryl-[acp] methyl ester. Malonyl-[acp] methyl ester + Malonyl-[acyl-carrier protein] <=> 3-Ketoglutaryl-[acp] methyl ester + CO2 + Acyl-carrier protein (R10115, EC 2.3.1.179). Catalysed by 3-oxoacyl-[acyl-carrier-protein] synthase II: fabF (QP022_03075).
3) 3-Ketoglutaryl-[acp] methyl ester => 3-Hydroxyglutaryl-[acp] methyl ester. 3-Ketoglutaryl-[acp] methyl ester + NADPH + H+ <=> 3-Hydroxyglutaryl-[acp] methyl ester + NADP+ (R10116, EC 1.1.1.100). Catalysed by 3-oxoacyl-[acyl-carrier protein] reductase: fabG (QP022_06375).
4) 3-Hydroxyglutaryl-[acp] methyl ester => Enoylglutaryl-[acp] methyl ester. Reaction R10117. No gene is listed for this step.
5) Enoylglutaryl-[acp] methyl ester => Glutaryl-[acp] methyl ester. Enoylglutaryl-[acp] methyl ester + NADPH + H+ <=> Glutaryl-[acp] methyl ester + NADP+ (R10118, EC 1.3.1.10). Catalysed by enoyl-[acyl-carrier protein] reductase I: QP022_03810.
6) Glutaryl-[acp] methyl ester => 3-Ketopimeloyl-[acp] methyl ester. Glutaryl-[acp] methyl ester + Malonyl-[acyl-carrier protein] <=> 3-Ketopimeloyl-[acp] methyl ester + CO2 + Acyl-carrier protein (R10119, EC 2.3.1.179). Catalysed by 3-oxoacyl-[acyl-carrier-protein] synthase II: fabF.
7) 3-Ketopimeloyl-[acp] methyl ester => 3-Hydroxypimeloyl-[acp] methyl ester. 3-Ketopimeloyl-[acp] methyl ester + NADPH + H+ <=> 3-Hydroxypimeloyl-[acp] methyl ester + NADP+ (R10120, EC 1.1.1.100). Catalysed by 3-oxoacyl-[acyl-carrier protein] reductase: fabG.
8) 3-Hydroxypimeloyl-[acp] methyl ester => Enoylpimeloyl-[acp] methyl ester. Reaction R10121. No gene is listed for this step.
9) Enoylpimeloyl-[acp] methyl ester => Pimeloyl-[acyl-carrier protein] methyl ester. Enoylpimeloyl-[acp] methyl ester + NADPH + H+ <=> Pimeloyl-[acyl-carrier protein] methyl ester + NADP+ (R10122, EC 1.3.1.10). Catalysed by enoyl-[acyl-carrier protein] reductase I: QP022_03810.
10) Pimeloyl-[acyl-carrier protein] methyl ester => Pimeloyl-[acyl-carrier protein]. Reaction R09725. No gene is listed for this step.

[Further reactions]
* Pimeloyl-[acyl-carrier protein] => 8-Amino-7-oxononanoate. Pimeloyl-[acyl-carrier protein] + L-Alanine <=> 8-Amino-7-oxononanoate + Acyl-carrier protein + CO2 (R10124, EC 2.3.1.47). Catalysed by 8-amino-7-oxononanoate synthase: QP022_00320.
* Pimeloyl-CoA => 8-Amino-7-oxononanoate. Pimeloyl-CoA + L-Alanine <=> 8-Amino-7-oxononanoate + CoA + CO2 (R03210, EC 2.3.1.47). Catalysed by 8-amino-7-oxononanoate synthase: QP022_00320.
* Biotin => Biotinyl-5'-AMP. ATP + Biotin <=> Diphosphate + Biotinyl-5'-AMP (R01074, EC 6.3.4.15). Catalysed by BirA family transcriptional regulator, biotin operon repressor / biotin---[acetyl-CoA-carboxylase] ligase: QP022_10240.
* Biotinyl-5'-AMP => Holo-[carboxylase]. Biotinyl-5'-AMP + Apo-[carboxylase] <=> AMP + Holo-[carboxylase] (R05145, EC 6.3.4.15). Catalysed by BirA family transcriptional regulator, biotin operon repressor / biotin---[acetyl-CoA-carboxylase] ligase: QP022_10240.
